Organism: Limnohabitans curvus. Proteins placed by automatic annotation (unreviewed entries).

Sub-pathway: L-alanine and anthranilate from L-kynurenine
Step 1 of 1: kynureninase (EC 3.7.1.3). Genes: kynU (B9Z44_14280, A0A315EF17)
  3-hydroxy-L-kynurenine + H2O = 3-hydroxyanthranilate + L-alanine + H(+) [RHEA:25143]
  L-kynurenine + H2O = anthranilate + L-alanine + H(+) [RHEA:16813]

Pathway: L-kynurenine degradation (amino-acid degradation) in Limnohabitans curvus.
